Peptidoglycan biosynthesis in Variovorax gossypii

Class: Cell wall biogenesis. Proteins placed by automatic annotation (unreviewed entries).

Member: D-alanine--D-alanine ligase (EC 6.3.2.4). Genes: ddl (EJP69_09295, A0A431TLP7)
  2 D-alanine + ATP = D-alanyl-D-alanine + ADP + phosphate + H(+) [RHEA:11224]
Member: glutamate racemase (EC 5.1.1.3). Genes: murI (EJP69_00810, A0A3S0J2W9)
  L-glutamate = D-glutamate [RHEA:12813]
Member: UDP-N-acetylmuramoyl-L-alanine--D-glutamate ligase (EC 6.3.2.9). Genes: murD (EJP69_09275, A0A431TLP0)
  UDP-N-acetyl-alpha-D-muramoyl-L-alanine + D-glutamate + ATP = UDP-N-acetyl-alpha-D-muramoyl-L-alanyl-D-glutamate + ADP + phosphate + H(+) [RHEA:16429]
Member: UDP-N-acetylglucosamine 1-carboxyvinyltransferase (EC 2.5.1.7). Genes: murA (EJP69_11080, A0A3S0J932)
  phosphoenolpyruvate + UDP-N-acetyl-alpha-D-glucosamine = UDP-N-acetyl-3-O-(1-carboxyvinyl)-alpha-D-glucosamine + phosphate [RHEA:18681]
Member: UDP-N-acetylmuramate--L-alanine ligase (EC 6.3.2.8). Genes: murC (EJP69_09290, A0A3S0J0S7)
  UDP-N-acetyl-alpha-D-muramate + L-alanine + ATP = UDP-N-acetyl-alpha-D-muramoyl-L-alanine + ADP + phosphate + H(+) [RHEA:23372]
Member: UDP-N-acetylmuramoyl-L-alanyl-D-glutamate--2,6-diaminopimelate ligase (EC 6.3.2.13). Genes: murE (EJP69_09260, A0A3S0IE54)
  UDP-N-acetyl-alpha-D-muramoyl-L-alanyl-D-glutamate + meso-2,6-diaminopimelate + ATP = UDP-N-acetyl-alpha-D-muramoyl-L-alanyl-gamma-D-glutamyl-meso-2,6-diaminopimelate + ADP + phosphate + H(+) [RHEA:23676]
Member: peptidoglycan glycosyltransferase (EC 2.4.99.28). Genes: pbpC (EJP69_12430, A0A3S0GYC6), EJP69_10960 (A0A3S0IEM9), ftsW (EJP69_09280, A0A3S0J8J6), rodA (EJP69_09395, A0A431TLR9), mtgA (EJP69_09360, A0A431TLT3), EJP69_02555 (A0A431TRD4)
  [GlcNAc-(1->4)-Mur2Ac(oyl-L-Ala-gamma-D-Glu-L-Lys-D-Ala-D-Ala)](n)-di-trans,octa-cis-undecaprenyl diphosphate + beta-D-GlcNAc-(1->4)-Mur2Ac(oyl-L-Ala-gamma-D-Glu-L-Lys-D-Ala-D-Ala)-di-trans,octa-cis-undecaprenyl diphosphate = [GlcNAc-(1->4)-Mur2Ac(oyl-L-Ala-gamma-D-Glu-L-Lys-D-Ala-D-Ala)](n+1)-di-trans,octa-cis-undecaprenyl diphosphate + di-trans,octa-cis-undecaprenyl diphosphate + H(+) [RHEA:23708]
Member: UDP-N-acetylmuramoyl-tripeptide--D-alanyl-D-alanine ligase (EC 6.3.2.10). Genes: murF (EJP69_09265, A0A431TLQ6)
  D-alanyl-D-alanine + UDP-N-acetyl-alpha-D-muramoyl-L-alanyl-gamma-D-glutamyl-meso-2,6-diaminopimelate + ATP = UDP-N-acetyl-alpha-D-muramoyl-L-alanyl-gamma-D-glutamyl-meso-2,6-diaminopimeloyl-D-alanyl-D-alanine + ADP + phosphate + H(+) [RHEA:28374]
Member: phospho-N-acetylmuramoyl-pentapeptide-transferase (EC 2.7.8.13). Genes: mraY (EJP69_09270, A0A3S0GXC1)
  UDP-N-acetyl-alpha-D-muramoyl-L-alanyl-gamma-D-glutamyl-meso-2,6-diaminopimeloyl-D-alanyl-D-alanine + di-trans,octa-cis-undecaprenyl phosphate = di-trans,octa-cis-undecaprenyl diphospho-N-acetyl-alpha-D-muramoyl-L-alanyl-D-glutamyl-meso-2,6-diaminopimeloyl-D-alanyl-D-alanine + UMP [RHEA:28386]
Member: undecaprenyldiphospho-muramoylpentapeptide beta-N-acetylglucosaminyltransferase (EC 2.4.1.227). Genes: murG (EJP69_09285, A0A3S0GW27)
  di-trans,octa-cis-undecaprenyl diphospho-N-acetyl-alpha-D-muramoyl-L-alanyl-D-glutamyl-meso-2,6-diaminopimeloyl-D-alanyl-D-alanine + UDP-N-acetyl-alpha-D-glucosamine = di-trans,octa-cis-undecaprenyl diphospho-[N-acetyl-alpha-D-glucosaminyl-(1->4)]-N-acetyl-alpha-D-muramoyl-L-alanyl-D-glutamyl-meso-2,6-diaminopimeloyl-D-alanyl-D-alanine + UDP + H(+) [RHEA:31227]
Other members. Genes: mrdA (EJP69_21355, A0A3S0GV16), ftsI (EJP69_00210, A0A3S0J2R7), EJP69_15705 (A0A431TJS3), ftsI (EJP69_09255, A0A431TLR6), murJ (EJP69_13155, A0A431TNQ9)
